# Biotin metabolism - Tsuneonella flava
KEGG pathway tfv00780
Organism: Tsuneonella flava (Prokaryotes > Bacteria > Alphaproteobacteria > Tsuneonella)
Derived from the reference map by orthology, which does not show that the pathway is active here.
Class: Metabolism > Metabolism of cofactors and vitamins

Biotin (vitamin H or vitamin B7) is the essential cofactor of biotin-dependent carboxylases, such as pyruvate carboxylase and acetyl-CoA carboxylase. Mammals cannot synthesize biotin, while in bacteria, fungi, and plants it is synthesized from pimelate thioester through different pathways. In E. coli and many organisms, pimelate thioester is derived from malonyl-ACP. The pathway starts with the methylation to malonyl-ACP methyl ester, followed by the fatty acid chain elongation cycle to form pimeloyl-ACP methyl ester, which is then demethylated to form pimeloyl-ACP. Pimeloyl-ACP is converted to biotin through the final four steps in the biotin bicyclic ring assembly, which are conserved among biotin-producing organisms. In B. subtilis, biotin is derived from pimeloyl-ACP formed by oxidative cleavage of long-chain acyl-ACPs. Some bacteria synthesize biotin from pimeloyl-CoA derived from pimelate. Biotin is covalently attached to biotin-dependent carboxylase by biotin protein ligase, also known as holocarboxylase synthase in mammals, to form an active holocarboxylase. After degradation of the biotinylated carboxylase into biocytin, it is further degraded by biotinidase to release free biotin, which is recycled in holocarboxylase synthesis. Biotin is catabolized by beta-oxidation of the valeric acid side chain or oxidation of sulfur in the heterocyclic ring.

Biotin biosynthesis, pimeloyl-ACP/CoA => biotin (module M00123, complete in this genome)
1. Pimeloyl-[acyl-carrier protein] => 8-Amino-7-oxononanoate. Pimeloyl-[acyl-carrier protein] + L-Alanine <=> 8-Amino-7-oxononanoate + Acyl-carrier protein + CO2 (R10124, EC 2.3.1.47). Catalysed by 8-amino-7-oxononanoate synthase: IDJ81_00670.
2. New starting compound: Pimeloyl-CoA => 8-Amino-7-oxononanoate. Pimeloyl-CoA + L-Alanine <=> 8-Amino-7-oxononanoate + CoA + CO2 (R03210, EC 2.3.1.47). Catalysed by 8-amino-7-oxononanoate synthase: IDJ81_00670.
3. 8-Amino-7-oxononanoate => 7,8-Diaminononanoate. S-Adenosyl-L-methionine + 8-Amino-7-oxononanoate <=> S-Adenosyl-4-methylthio-2-oxobutanoate + 7,8-Diaminononanoate (R03231, EC 2.6.1.62). Catalysed by adenosylmethionine---8-amino-7-oxononanoate aminotransferase: IDJ81_03925.
4. 7,8-Diaminononanoate => Dethiobiotin. ATP + 7,8-Diaminononanoate + CO2 <=> ADP + Orthophosphate + Dethiobiotin (R03182, EC 6.3.3.3). Catalysed by dethiobiotin synthetase: bioD (IDJ81_03920).
5. Dethiobiotin => Biotin. Dethiobiotin + Sulfur donor + 2 S-Adenosyl-L-methionine + 2 e- + 2 H+ <=> Biotin + 2 L-Methionine + 2 5'-Deoxyadenosine (R01078, EC 2.8.1.6). Catalysed by biotin synthase: bioB (IDJ81_12600).

Pimeloyl-ACP biosynthesis, BioC-BioH pathway, malonyl-ACP => pimeloyl-ACP (module M00572, partly present)
1. Malonyl-[acyl-carrier protein] => Malonyl-[acp] methyl ester. Reaction R09543. No gene is listed for this step.
2. Malonyl-[acp] methyl ester => 3-Ketoglutaryl-[acp] methyl ester. Malonyl-[acp] methyl ester + Malonyl-[acyl-carrier protein] <=> 3-Ketoglutaryl-[acp] methyl ester + CO2 + Acyl-carrier protein (R10115, EC 2.3.1.179). Catalysed by 3-oxoacyl-[acyl-carrier-protein] synthase II: fabF (IDJ81_07870).
3. 3-Ketoglutaryl-[acp] methyl ester => 3-Hydroxyglutaryl-[acp] methyl ester. 3-Ketoglutaryl-[acp] methyl ester + NADPH + H+ <=> 3-Hydroxyglutaryl-[acp] methyl ester + NADP+ (R10116, EC 1.1.1.100). Catalysed by 3-oxoacyl-[acyl-carrier protein] reductase: IDJ81_07200, fabG (IDJ81_10360), IDJ81_12375.
4. 3-Hydroxyglutaryl-[acp] methyl ester => Enoylglutaryl-[acp] methyl ester. 3-Hydroxyglutaryl-[acp] methyl ester <=> Enoylglutaryl-[acp] methyl ester + H2O (R10117, EC 4.2.1.59). Catalysed by 3-hydroxyacyl-[acyl-carrier-protein] dehydratase: fabZ (IDJ81_08620).
5. Enoylglutaryl-[acp] methyl ester => Glutaryl-[acp] methyl ester. Enoylglutaryl-[acp] methyl ester + NADPH + H+ <=> Glutaryl-[acp] methyl ester + NADP+ (R10118, EC 1.3.1.10). Catalysed by enoyl-[acyl-carrier protein] reductase I: fabI (IDJ81_02305).
6. Glutaryl-[acp] methyl ester => 3-Ketopimeloyl-[acp] methyl ester. Glutaryl-[acp] methyl ester + Malonyl-[acyl-carrier protein] <=> 3-Ketopimeloyl-[acp] methyl ester + CO2 + Acyl-carrier protein (R10119, EC 2.3.1.179). Catalysed by 3-oxoacyl-[acyl-carrier-protein] synthase II: fabF.
7. 3-Ketopimeloyl-[acp] methyl ester => 3-Hydroxypimeloyl-[acp] methyl ester. 3-Ketopimeloyl-[acp] methyl ester + NADPH + H+ <=> 3-Hydroxypimeloyl-[acp] methyl ester + NADP+ (R10120, EC 1.1.1.100). Catalysed by 3-oxoacyl-[acyl-carrier protein] reductase: IDJ81_07200, fabG, IDJ81_12375.
8. 3-Hydroxypimeloyl-[acp] methyl ester => Enoylpimeloyl-[acp] methyl ester. 3-Hydroxypimeloyl-[acp] methyl ester <=> Enoylpimeloyl-[acp] methyl ester + H2O (R10121, EC 4.2.1.59). Catalysed by 3-hydroxyacyl-[acyl-carrier-protein] dehydratase: fabZ.
9. Enoylpimeloyl-[acp] methyl ester => Pimeloyl-[acyl-carrier protein] methyl ester. Enoylpimeloyl-[acp] methyl ester + NADPH + H+ <=> Pimeloyl-[acyl-carrier protein] methyl ester + NADP+ (R10122, EC 1.3.1.10). Catalysed by enoyl-[acyl-carrier protein] reductase I: fabI.
10. Pimeloyl-[acyl-carrier protein] methyl ester => Pimeloyl-[acyl-carrier protein]. Reaction R09725. No gene is listed for this step.

Further reactions
- 8-Amino-7-(carboxyamino)nonanoate => Dethiobiotin. 8-Amino-7-(carboxyamino)nonanoate + ATP <=> Dethiobiotin + ADP + Orthophosphate (R12934, EC 6.3.3.3). Catalysed by dethiobiotin synthetase: bioD.
- Biotin => Biotinyl-5'-AMP. ATP + Biotin <=> Diphosphate + Biotinyl-5'-AMP (R01074, EC 6.3.4.15). Catalysed by BirA family transcriptional regulator, biotin operon repressor / biotin---[acetyl-CoA-carboxylase] ligase: IDJ81_11270.
- Biotinyl-5'-AMP => Holo-[carboxylase]. Biotinyl-5'-AMP + Apo-[carboxylase] <=> AMP + Holo-[carboxylase] (R05145, EC 6.3.4.15). Catalysed by BirA family transcriptional regulator, biotin operon repressor / biotin---[acetyl-CoA-carboxylase] ligase: IDJ81_11270.

Other genes on the map
- IDJ81_01675: aminotransferase class I/II-fold pyridoxal phosphate-dependent enzyme [K00654; EC 2.3.1.50]

Modules complete in this genome
- Biotin biosynthesis, pimeloyl-ACP/CoA => biotin (M00123)
